Pathway: Lysine biosynthesis - Streptococcus intermedius JTH08
KEGG pathway sie00300
Organism: Streptococcus intermedius JTH08 (Prokaryotes > Bacteria > Bacilli > Streptococcus)
The steps and any description are KEGG's general ones. This genome's genes are matched to them by orthology.
Class: Metabolism > Amino acid metabolism

## Lysine biosynthesis, acetyl-DAP pathway, aspartate => lysine (module M00525, partly present)
Step 1: L-Aspartate => 4-Phospho-L-aspartate. ATP + L-Aspartate <=> ADP + 4-Phospho-L-aspartate (R00480, EC 2.7.2.4). Catalysed by aspartate kinase: lysC (SCIM_0270).
Step 2: 4-Phospho-L-aspartate => L-Aspartate 4-semialdehyde. L-Aspartate 4-semialdehyde + Orthophosphate + NADP+ <=> 4-Phospho-L-aspartate + NADPH + H+ (R02291, EC 1.2.1.11). Catalysed by aspartate-semialdehyde dehydrogenase: asd (SCIM_0972).
Step 3: L-Aspartate 4-semialdehyde => (2S,4S)-4-Hydroxy-2,3,4,5-tetrahydrodipicolinate. L-Aspartate 4-semialdehyde + Pyruvate <=> (2S,4S)-4-Hydroxy-2,3,4,5-tetrahydrodipicolinate + H2O (R10147, EC 4.3.3.7). Catalysed by 4-hydroxy-tetrahydrodipicolinate synthase: dapA (SCIM_0971).
Step 4: (2S,4S)-4-Hydroxy-2,3,4,5-tetrahydrodipicolinate => 2,3,4,5-Tetrahydrodipicolinate. 2,3,4,5-Tetrahydrodipicolinate + NAD+ + H2O <=> (2S,4S)-4-Hydroxy-2,3,4,5-tetrahydrodipicolinate + NADH + H+ (R04198, EC 1.17.1.8). Catalysed by 4-hydroxy-tetrahydrodipicolinate reductase: dapB (SCIM_1084). Alternatively: 2,3,4,5-Tetrahydrodipicolinate + NADP+ + H2O <=> (2S,4S)-4-Hydroxy-2,3,4,5-tetrahydrodipicolinate + NADPH + H+ (R04199, EC 1.17.1.8). Catalysed by 4-hydroxy-tetrahydrodipicolinate reductase: dapB.
Step 5: 2,3,4,5-Tetrahydrodipicolinate => N-Acetyl-L-2-amino-6-oxopimelate. Reaction R04364. No gene is listed for this step.
Step 6: N-Acetyl-L-2-amino-6-oxopimelate => N6-Acetyl-LL-2,6-diaminoheptanedioate. N6-Acetyl-LL-2,6-diaminoheptanedioate + 2-Oxoglutarate <=> N-Acetyl-L-2-amino-6-oxopimelate + L-Glutamate (R04467, EC 2.6.1.-). Catalysed by aminotransferase: araT (SCIM_0018).
Step 7: N6-Acetyl-LL-2,6-diaminoheptanedioate <=> LL-2,6-Diaminoheptanedioate. N6-Acetyl-LL-2,6-diaminoheptanedioate + H2O <=> Acetate + LL-2,6-Diaminoheptanedioate (R02733, EC 3.5.1.47). Catalysed by N-acetyldiaminopimelate deacetylase: hipO (SCIM_1514).
Step 8: LL-2,6-Diaminoheptanedioate <=> meso-2,6-Diaminoheptanedioate. Reaction R02735. No gene is listed for this step.
Step 9: meso-2,6-Diaminoheptanedioate => L-Lysine. meso-2,6-Diaminoheptanedioate <=> L-Lysine + CO2 (R00451, EC 4.1.1.20). Catalysed by diaminopimelate decarboxylase: lysA (SCIM_1214).

## Lysine biosynthesis, succinyl-DAP pathway, aspartate => lysine (module M00016, partly present)
Step 1: L-Aspartate => 4-Phospho-L-aspartate. Reaction R00480 (lysC), as in step 1 of module M00525.
Step 2: 4-Phospho-L-aspartate => L-Aspartate 4-semialdehyde. Reaction R02291 (asd), as in step 2 of module M00525.
Step 3: L-Aspartate 4-semialdehyde => (2S,4S)-4-Hydroxy-2,3,4,5-tetrahydrodipicolinate. Reaction R10147 (dapA), as in step 3 of module M00525.
Step 4: (2S,4S)-4-Hydroxy-2,3,4,5-tetrahydrodipicolinate => 2,3,4,5-Tetrahydrodipicolinate. Reaction R04198 (dapB), as in step 4 of module M00525. Alternatively: Reaction R04199 (dapB), as in step 4 of module M00525.
Step 5: 2,3,4,5-Tetrahydrodipicolinate => N-Succinyl-2-L-amino-6-oxoheptanedioate. Succinyl-CoA + 2,3,4,5-Tetrahydrodipicolinate + H2O <=> CoA + N-Succinyl-2-L-amino-6-oxoheptanedioate (R04365, EC 2.3.1.117). Catalysed by 2,3,4,5-tetrahydropyridine-2,6-dicarboxylate N-succinyltransferase: dapD (SCIM_1515).
Step 6: N-Succinyl-2-L-amino-6-oxoheptanedioate <=> N-Succinyl-LL-2,6-diaminoheptanedioate. Reaction R04475. No gene is listed for this step.
Step 7: N-Succinyl-LL-2,6-diaminoheptanedioate => LL-2,6-Diaminoheptanedioate. N-Succinyl-LL-2,6-diaminoheptanedioate + H2O <=> Succinate + LL-2,6-Diaminoheptanedioate (R02734, EC 3.5.1.18). Catalysed by succinyl-diaminopimelate desuccinylase: SCIM_1255.
Step 8: LL-2,6-Diaminoheptanedioate <=> meso-2,6-Diaminoheptanedioate. Reaction R02735. No gene is listed for this step.
Step 9: meso-2,6-Diaminoheptanedioate => L-Lysine. Reaction R00451 (lysA), as in step 9 of module M00525.

## Further reactions
UDP-N-acetylmuramoyl-L-alanyl-gamma-D-glutamyl-meso-2,6-diaminopimelate => UDP-N-acetylmuramoyl-L-alanyl-D-glutamyl-6-carboxy-L-lysyl-D-alanyl-D-alanine. ATP + UDP-N-acetylmuramoyl-L-alanyl-gamma-D-glutamyl-meso-2,6-diaminopimelate + D-Alanyl-D-alanine <=> ADP + Orthophosphate + UDP-N-acetylmuramoyl-L-alanyl-D-glutamyl-6-carboxy-L-lysyl-D-alanyl-D-alanine (R04617, EC 6.3.2.10). Catalysed by UDP-N-acetylmuramoyl-tripeptide--D-alanyl-D-alanine ligase: murF (SCIM_1162).
L-Homoserine <=> L-Aspartate 4-semialdehyde. L-Homoserine + NAD+ <=> L-Aspartate 4-semialdehyde + NADH + H+ (R01773, EC 1.1.1.3). Catalysed by homoserine dehydrogenase: thrA (SCIM_0945).
L-Homoserine <=> L-Aspartate 4-semialdehyde. L-Homoserine + NADP+ <=> L-Aspartate 4-semialdehyde + NADPH + H+ (R01775, EC 1.1.1.3). Catalysed by homoserine dehydrogenase: thrA.
